Solute transport > carrier-mediated transport > MOP superfamily > MATE family
Zea mays, MapMan bin assignment (PLAZA 5.0)

Identifier: 24.2.4.1
Parent bin: Solute transport > carrier-mediated transport > MOP superfamily
Child terms with annotated genes: Solute transport > carrier-mediated transport > MOP superfamily > MATE family > metabolite transporter (DTX) (48); Solute transport > carrier-mediated transport > MOP superfamily > MATE family > metabolite transporter (EDS5) (1); Solute transport > carrier-mediated transport > MOP superfamily > MATE family > metal-citrate complex transporter (FRD) (7)

Solute transport > carrier-mediated transport > MOP superfamily > MATE family > metabolite transporter (DTX) (48):
- LOC100191687 (uncharacterized LOC100191687)
- LOC100191901 (uncharacterized LOC100191901)
- LOC100193657 (uncharacterized LOC100193657)
- LOC100193676 (uncharacterized LOC100193676)
- LOC100272673 (putative MATE efflux family protein)
- LOC100272795 (uncharacterized LOC100272795)
- LOC100272941 (uncharacterized LOC100272941)
- LOC100274540 (uncharacterized LOC100274540)
- LOC100275607 (uncharacterized LOC100275607)
- LOC100278502 (putative MATE efflux family protein)
- LOC100279305 (uncharacterized LOC100279305)
- LOC100280310 (putative MATE efflux family protein)
- LOC100281043 (uncharacterized LOC100281043)
- LOC100281125 (transparent testa 12 protein)
- LOC100281297 (transparent testa 12 protein)
- LOC100281401 (transparent testa 12 protein)
- LOC100281472 (MATE efflux pseudogene)
- LOC100281692 (transparent testa 12 protein)
- LOC100282798 (uncharacterized LOC100282798)
- LOC100284465 (antiporter/ drug transporter/ transporter)
- LOC100285292 (transparent testa 12 protein)
- LOC100285550 (uncharacterized LOC100285550)
- LOC100286164 (uncharacterized LOC100286164)
- LOC100382128 (Protein DETOXIFICATION 50)
- LOC100382400 (uncharacterized LOC100382400)
- LOC100382626 (uncharacterized LOC100382626)
- LOC100384035 (uncharacterized LOC100384035)
- LOC100384534 (putative MATE efflux family protein)
- LOC100501847 (putative MATE efflux family protein)
- LOC100502404 (putative MATE efflux family protein)
- LOC103626124 (protein DETOXIFICATION 19)
- LOC103626905 (protein DETOXIFICATION 16)
- LOC103627543 (protein DETOXIFICATION 49)
- LOC103628057 (protein DETOXIFICATION 40)
- LOC103633052 (protein DETOXIFICATION 49)
- LOC103635304 (protein DETOXIFICATION 14)
- LOC103637142 (protein DETOXIFICATION 49)
- LOC103638575 (protein DETOXIFICATION 52)
- LOC103641952 (protein DETOXIFICATION 49)
- LOC103643608 (protein DETOXIFICATION 40)
- LOC103643612 (protein DETOXIFICATION 40)
- Zm00001eb093580
- Zm00001eb159120
- Zm00001eb164550
- Zm00001eb191100
- Zm00001eb341230
- Zm00001eb420270
- Zm00001eb430270

Solute transport > carrier-mediated transport > MOP superfamily > MATE family > metabolite transporter (EDS5) (1):
LOC103626548

Solute transport > carrier-mediated transport > MOP superfamily > MATE family > metal-citrate complex transporter (FRD) (7):
LOC100193278, LOC100322876, LOC100383875, LOC100501783, LOC103633151, Zm00001eb143800, Zm00001eb262790
